Tetrahydrobiopterin biosynthesis in Neogobius melanostomus

Class: Cofactor biosynthesis. Proteins placed by automatic annotation (unreviewed entries).

Sub-pathway: tetrahydrobiopterin from 7,8-dihydroneopterin triphosphate
Step 1 of 3: 6-pyruvoyltetrahydropterin synthase (EC 4.2.3.12). Genes: ENSNMLG00000026075.1 (A0A8C6V608)
  7,8-dihydroneopterin 3'-triphosphate = 6-pyruvoyl-5,6,7,8-tetrahydropterin + triphosphate + H(+) [RHEA:22048]

Not placed at a step:
Other members. Genes: ENSNMLG00000026075.1 (A0A8C6UZ90)
